One subsystem of EMBL GEMs Desulfacinum infernum DSM 9756, a genome-scale metabolic model of Desulfacinum infernum DSM 9756: 62 reactions and 3 genes.
The model file names no subsystems; reactions are grouped by the subsystem or pathway that their identifiers have in BiGG, VMH, KEGG or MetaCyc, so a group may be only a fragment of its pathway.

reaction | equation | compartment | EC | gene rule | PMID
LalaDgluMdap (tripeptide) transport via diffusion (extracellular to periplasm) | L-alanine-D-glutamate-meso-2,6-diaminoheptanedioate [extracellular space] ⇌ L-alanine-D-glutamate-meso-2,6-diaminoheptanedioate [periplasm] | several | - | - | -
Acetoacetate transport via diffusion (extracellular to periplasm) | Acetoacetate [extracellular space] ⇌ Acetoacetate [periplasm] | several | - | - | -
Acetate transport via diffusion (extracellular to periplasm) | Acetate [extracellular space] ⇌ Acetate [periplasm] | several | - | WP_073036781.1 or WP_073038599.1 | -
Agmatine transport via diffusion (extracellular to periplasm) | Agmatine [extracellular space] ⇌ Agmatine [periplasm] | several | - | - | -
Arsenite transport via diffusion (extracellular to periplasm) | Arsenite [extracellular space] ⇌ Arsenite [periplasm] | several | - | - | -
Butyrate transport via diffusion (extracellular to periplasm) | Butyrate (n-C4:0) [extracellular space] ⇌ Butyrate (n-C4:0) [periplasm] | several | - | WP_073036781.1 or WP_073038599.1 | -
Calcium (Ca+2) transport via diffusion (extracellular to periplasm) | Calcium [extracellular space] ⇌ Calcium [periplasm] | several | 3.6.3.8 | WP_073036781.1 or WP_073038599.1 | -
Cadmium (Cd+2) transport via diffusion (extracellular to periplasm) | Cadmium [extracellular space] ⇌ Cadmium [periplasm] | several | - | WP_073036781.1 or WP_073038599.1 | -
Choline transport via diffusion (extracellular to periplasm) | Choline [extracellular space] ⇌ Choline [periplasm] | several | - | - | -
Chloride (Cl-1) transport via diffusion (extracellular to periplasm) | Chloride [extracellular space] ⇌ Chloride [periplasm] | several | - | WP_073036781.1 or WP_073038599.1 | -
CO2 transport via diffusion (extracellular to periplasm) | CO2 [extracellular space] ⇌ CO2 [periplasm] | several | - | WP_073036781.1 or WP_073038599.1 | -
Cobalt (Co+2) transport via diffusion (extracellular to periplasm) | Co2+ [extracellular space] ⇌ Co2+ [periplasm] | several | - | WP_073036781.1 or WP_073038599.1 | -
L-carnitine transport via diffusion (extracellular to periplasm) | L-Carnitine [extracellular space] ⇌ L-Carnitine [periplasm] | several | - | - | -
Copper (Cu+2) transport via diffusion (extracellular to periplasm) | Cu2+ [extracellular space] ⇌ Cu2+ [periplasm] | several | - | WP_073036781.1 or WP_073038599.1 | -
D-arabinose transport via diffusion (extracellular to periplasm) | D Arabinose [extracellular space] ⇌ D Arabinose [periplasm] | several | - | - | -
Decanoate transport via diffusion (extracellular to periplasm) | Decanoate (n-C10:0) [extracellular space] ⇌ Decanoate (n-C10:0) [periplasm] | several | - | - | -
Ethanol transport via diffusion (extracellular to periplasm) | Ethanol [extracellular space] ⇌ Ethanol [periplasm] | several | - | WP_073036781.1 or WP_073038599.1 | -
Iron (II) transport via diffusion (extracellular to periplasm) | Fe2+ [extracellular space] ⇌ Fe2+ [periplasm] | several | - | WP_073036781.1 or WP_073038599.1 | -
Iron (III) transport via diffusion (extracellular to periplasm) | Fe3+ [extracellular space] ⇌ Fe3+ [periplasm] | several | - | WP_073036781.1 or WP_073038599.1 | -
Formate transport via diffusion (extracellular to periplasm) | Formate [extracellular space] ⇌ Formate [periplasm] | several | - | WP_073036781.1 or WP_073038599.1 | -
D-galacturonate transport via diffusion (extracellular to periplasm) | D-Galacturonate [extracellular space] ⇌ D-Galacturonate [periplasm] | several | - | WP_073036781.1 or WP_073038599.1 | -
D-glucarate transport via diffusion (extracellular to periplasm) | D-Glucarate [extracellular space] ⇌ D-Glucarate [periplasm] | several | - | - | -
D-glucuronat transport via diffusion (extracellular to periplasm) | D-Glucuronate [extracellular space] ⇌ D-Glucuronate [periplasm] | several | - | WP_073036781.1 or WP_073038599.1 | -
L-glutamine transport via diffusion (extracellular to periplasm) | L-Glutamine [extracellular space] ⇌ L-Glutamine [periplasm] | several | - | - | -
Glycerol transport via diffusion (extracellular to periplasm) | Glycerol [extracellular space] ⇌ Glycerol [periplasm] | several | - | WP_073036781.1 or WP_073038599.1 | -
Glycine transport via diffusion (extracellular to periplasm) | Glycine [extracellular space] ⇌ Glycine [periplasm] | several | - | - | -
Glutathione transport via diffusion (extracellular to periplasm) | Reduced glutathione [extracellular space] ⇌ Reduced glutathione [periplasm] | several | - | - | -
H2O transport via diffusion (extracellular to periplasm) | H2O [extracellular space] ⇌ H2O [periplasm] | several | - | WP_073036781.1 or WP_073038599.1 or WP_073041451.1 (can also be spontaneous) | -
H2s transport via diffusion (extracellular to periplasm) | Hydrogen sulfide [extracellular space] ⇌ Hydrogen sulfide [periplasm] | several | - | - | -
Hydrogen transport via diffusion (extracellular to periplasm) | H2 [extracellular space] ⇌ H2 [periplasm] | several | - | WP_073036781.1 or WP_073038599.1 | -
3-hydroxycinnamic acid transport via diffusion (extracellular to periplasm) | 3-hydroxycinnamic acid [extracellular space] ⇌ 3-hydroxycinnamic acid [periplasm] | several | - | - | -
3-(3-hydroxyphenyl)propionate transport via diffusion (extracellular to periplasm) | 3-(3-hydroxy-phenyl)propionate [extracellular space] ⇌ 3-(3-hydroxy-phenyl)propionate [periplasm] | several | - | - | -
Proton transport via diffusion (extracellular to periplasm) | H+ [extracellular space] ⇌ H+ [periplasm] | several | - | WP_073036781.1 or WP_073038599.1 | -
Hexanoate transport via diffusion (extracellular to periplasm) | Hexanoate (n-C6:0) [extracellular space] ⇌ Hexanoate (n-C6:0) [periplasm] | several | - | - | -
Hypoxanthine transport via diffusion (extracellular to periplasm) | Hypoxanthine [extracellular space] ⇌ Hypoxanthine [periplasm] | several | - | WP_073036781.1 or WP_073038599.1 | -
L-isoleucine transport via diffusion (extracellular to periplasm) | L-Isoleucine [extracellular space] ⇌ L-Isoleucine [periplasm] | several | - | WP_073036781.1 or WP_073038599.1 | -
Potassium transport via diffusion (extracellular to periplasm) | Potassium [extracellular space] ⇌ Potassium [periplasm] | several | - | WP_073036781.1 or WP_073038599.1 | -
L-leucine transport via diffusion (extracellular to periplasm) | L-Leucine [extracellular space] ⇌ L-Leucine [periplasm] | several | - | WP_073036781.1 or WP_073038599.1 | -
L-lysine transport via diffusion (extracellular to periplasm) | L-Lysine [extracellular space] ⇌ L-Lysine [periplasm] | several | - | WP_073036781.1 or WP_073038599.1 | -
Methanol transport via diffusion (extracellular to periplasm) | Methanol [extracellular space] ⇌ Methanol [periplasm] | several | - | WP_073036781.1 or WP_073038599.1 | -
L-methionine transport via diffusion (extracellular to periplasm) | L-Methionine [extracellular space] ⇌ L-Methionine [periplasm] | several | - | - | -
Magnesium (Mg+2) transport via diffusion (extracellular to periplasm) | Magnesium [extracellular space] ⇌ Magnesium [periplasm] | several | - | WP_073036781.1 or WP_073038599.1 | -
Manganese (Mn+2) transport via diffusion (extracellular to periplasm) | Mn2+ [extracellular space] ⇌ Mn2+ [periplasm] | several | - | WP_073036781.1 or WP_073038599.1 | -
Molybdate transport via diffusion (extracellular to periplasm) | Molybdate [extracellular space] ⇌ Molybdate [periplasm] | several | - | WP_073036781.1 or WP_073038599.1 | -
Sodium transport via diffusion (extracellular to periplasm) | Sodium [extracellular space] ⇌ Sodium [periplasm] | several | - | WP_073036781.1 or WP_073038599.1 | -
Ammonia transport via diffusion (extracellular to periplasm) | Ammonium [extracellular space] ⇌ Ammonium [periplasm] | several | - | WP_073036781.1 or WP_073038599.1 (can also be spontaneous) | -
Nickel transport via diffusion (extracellular to periplasm) | Nickel [extracellular space] ⇌ Nickel [periplasm] | several | - | WP_073036781.1 or WP_073038599.1 | -
Nitrite transport via diffusion (extracellular to periplasm) | Nitrite [extracellular space] ⇌ Nitrite [periplasm] | several | - | WP_073036781.1 or WP_073038599.1 | -
Nitrate transport via diffusion (extracellular to periplasm) | Nitrate [extracellular space] ⇌ Nitrate [periplasm] | several | - | WP_073036781.1 or WP_073038599.1 | -
Octanoate transport via diffusion (extracellular to periplasm) | Octanoate (n-C8:0) [extracellular space] ⇌ Octanoate (n-C8:0) [periplasm] | several | - | - | -
Phosphate transport via diffusion (extracellular to periplasm) | Phosphate [extracellular space] ⇌ Phosphate [periplasm] | several | - | WP_073036781.1 or WP_073038599.1 | -
Propionate transport via diffusion | Propionate (n-C3:0) [extracellular space] ⇌ Propionate (n-C3:0) [periplasm] | several | - | WP_073036781.1 or WP_073038599.1 | -
L-Prolinylglycine transport via diffusion (extracellular to periplasm) | L-Prolinylglycine [extracellular space] ⇌ L-Prolinylglycine [periplasm] | several | - | - | -
Putrescine transport via diffusion (extracellular to periplasm) | Putrescine [extracellular space] ⇌ Putrescine [periplasm] | several | - | - | -
Pyruvate transport via diffusion (extracellular to periplasm) | Pyruvate [extracellular space] ⇌ Pyruvate [periplasm] | several | - | WP_073036781.1 or WP_073038599.1 | -
Ribose transport via diffusion (extracellular to periplasm) | D-Ribose [extracellular space] ⇌ D-Ribose [periplasm] | several | - | - | -
Sulfite transport via diffusion (extracellular to periplasm) | Sulfite [extracellular space] ⇌ Sulfite [periplasm] | several | - | WP_073036781.1 or WP_073038599.1 | -
Sulfate transport via diffusion (extracellular to periplasm) | Sulfate [extracellular space] ⇌ Sulfate [periplasm] | several | - | WP_073036781.1 or WP_073038599.1 | -
Succinate transport via diffusion (extracellular to periplasm) | Succinate [extracellular space] ⇌ Succinate [periplasm] | several | - | - | -
L-threonine transport via diffusion (extracellular to periplasm) | L-Threonine [extracellular space] ⇌ L-Threonine [periplasm] | several | - | - | -
L-valine transport via diffusion (extracellular to periplasm) | L-Valine [extracellular space] ⇌ L-Valine [periplasm] | several | - | WP_073036781.1 or WP_073038599.1 | -
Zinc (Zn+2) transport via diffusion (extracellular to periplasm) | Zinc [extracellular space] ⇌ Zinc [periplasm] | several | - | WP_073036781.1 or WP_073038599.1 | -

Subsystem: Transport, Outer Membrane Porin